Organism: Pusillibacter faecalis MM59, genome GCF_018408705.1 (Clostridia); 5 of 8 orthologous groups of one pathway present.

- PlsC, 1-acyl-sn-glycerol-3-phosphate acyltransferase (COG0204; EC 2.3.1.51): KJS55_RS15325 (WP_187028583.1, 214 aa)
- CdsA, CDP-diglyceride synthetase (COG0575; EC 2.7.7.41): KJS55_RS14245 (WP_213543607.1, 270 aa)
- Cls, Phosphatidylserine/phosphatidylglycerophosphate/cardiolipin synthase (COG1502; EC 2.7.8.8): KJS55_RS00700 (WP_187032804.1, 520 aa)
- PgsA, Phosphatidylglycerophosphate synthase (COG0558; EC 2.7.8.5): KJS55_RS05115 (WP_213542839.1, 173 aa)
- PgpB, Membrane-associated phospholipid phosphatase (COG0671; EC 3.1.3.27): KJS55_RS00955 (WP_213542474.1, 179 aa)
Not found in this genome: PlsB (COG2937), Psd (COG0688), PgpA (COG1267)

Pathway or system: Phospholipid biosynthesis.
